Protein lipoylation via exogenous pathway in Amazona aestiva

Class: Protein modification. Proteins placed by automatic annotation (unreviewed entries).

Sub-pathway: protein N(6)-(lipoyl)lysine from lipoate
Step 2 of 2: lipoyl amidotransferase (EC 2.3.1.200). Genes: AAES_03012 (A0A0Q3XAC1)
  N(6)-[(R)-lipoyl]-L-lysyl-[glycine-cleavage complex H protein] + L-lysyl-[lipoyl-carrier protein] = L-lysyl-[glycine-cleavage complex H protein] + N(6)-[(R)-lipoyl]-L-lysyl-[lipoyl-carrier protein] [RHEA:16413]
  (R)-lipoyl-5'-AMP + L-lysyl-[lipoyl-carrier protein] = N(6)-[(R)-lipoyl]-L-lysyl-[lipoyl-carrier protein] + AMP + 2 H(+) [RHEA:20473]
